A KEGG organism pathway
Organism: Alligator sinensis (Chinese alligator) (Eukaryotes > Animals > Reptiles > Crocodylia)
Derived from the reference map by orthology, which does not show that the pathway is active here.

[Interactions and regulation (reference wiring, genes placed by orthology)]
* The complex of WASF1 + ABI2 + NCKAP1L/NCKAP1 + CYFIP2/CYFIP1/102388374 [CYFIP] activates ARPC5L group (ARPC5L, ARPC3, ARPC1B, ARPC1A, ACTR3B, ACTR3, ACTR2, ARPC2, 102374021 [ARPC5]).
* ARPC5L group activates ACTG1 group (ACTG1, ACTBL2, ACTB, 102370707 [ACTB_G1], 102380881 [ACTB_G1]).
* WNT16 group (WNT16, WNT4, WNT1, WNT2B, WNT2, WNT3A, WNT3, WNT5A, WNT5B, WNT6, WNT8B, WNT8A, WNT10A, WNT11, WNT9A, WNT9B, 102367890 [WNT4], 102380960 [WNT7], 102383312 [WNT7]) activates the complex of LRP6/LRP5 + FZD10 group (FZD10, FZD9, FZD2, FZD5, FZD3, FZD1, FZD7, FZD4, FZD6).
* The complex of LRP6/LRP5 + FZD10 group activates DVL3/DVL2/DVL1.
* DVL3/DVL2/DVL1 inhibits the complex of GSK3B + AXIN1/AXIN2 + APC2/APC.
* CDH2 group (CDH2, CDH3, CDH4, CDH5, CDH6, CDH8, CDH9, CDH10, CDH11, CDH12, CDH13, CDH15, CDH16, CDH17, CDH20, CDH26, CDH23, CDH24, CDH22, CDH1, 102388489 [CDH7], 102381138 [CDH18], 102386194 [CDH19]) dissociates from CTNND1/CTNND2 and CTNNB1.
* CTNND1/CTNND2 activates VAV2/VAV3/VAV1.
* CTNND1/CTNND2 inhibits RHOA/102383248 [RHOA].
* VAV2/VAV3/VAV1 activates CDC42 and RAC2/RAC3/102384525 [RAC1].
* RHOA/102383248 [RHOA] activates ROCK1/ROCK2.
* ROCK1/ROCK2 indirectly activates CHUK/IKBKB/IKBKG.
* CHUK/IKBKB/IKBKG phosphorylates NFKBIA.
* NFKBIA dissociates from the complex of NFKB1 + RELA.
* CTNNB1 indirectly activates CTNNB1.
* CTNNB1 dissociates from CTNNA3/CTNNA1/CTNNA2.
* CTNNB1 activates the complex of LEF1 group (LEF1, TCF7, TCF7L2, TCF7L1) + CREBBP/EP300.
* CTNNA3/CTNNA1/CTNNA2 inhibits CHUK/IKBKB/IKBKG.
* GSK3B inhibits CTNNB1 by phosphorylation.
* The complex of 102382679 [PCDHA]/102382917 [PCDHA] + 102383657 [PCDHB] group (102383657 [PCDHB], 102383894 [PCDHB], 102384142 [PCDHB], 102388315 [PCDHB], 106721792 [PCDHB], 106722891 [PCDHB], 106722893 [PCDHB]) + 102386556 [PCDHGC] group (102386556 [PCDHGC], 112548361 [PCDHGC], 102387315 [PCDHGB], 102387569 [PCDHGB]) inhibits PTK2B and PTK2.
* PTK2B inhibits RAC2/RAC3/102384525 [RAC1].
* PTK2B inhibits GSK3B by phosphorylation.
* RAC2/RAC3/102384525 [RAC1] activates WASF1.
* 102386556 [PCDHGC]/112548361 [PCDHGC] indirectly activates AXIN1/AXIN2.
* AXIN1/AXIN2 activates the complex of GSK3B + APC2/APC + CSNK1A1.
* 102386556 [PCDHGC] group inhibits CTNNB1.
* PPP1R1B inhibits PPP1CA/PPP1CC/PPP1CB.
* CDH2 group binds CTNNB1, JUP and CTNND1/CTNND2.
* CDH2 group activates EGFR/ERBB2, FGFR1, MET, FLT4/KDR, IGF1R and PDGFRA/PDGFRB.
* CTNND1/CTNND2 activates ARHGAP35.
* ARHGAP35 inhibits RHOA/102383248 [RHOA].
* JUP binds CTNNA3/CTNNA1/CTNNA2.
* CTNNA3/CTNNA1/CTNNA2 binds WTIP/LIMD1, ACTG1 group and FMN1 group (FMN1, AFDN, LIMA1, TJP1, VCL, ACTN4, ACTN1).
* CTNNA3/CTNNA1/CTNNA2 activates the complex of WWC1 + NF2/102370255 [NF2].
* WTIP/LIMD1 indirectly activates the complex of TEAD3 group (TEAD3, TEAD1, TEAD2, TEAD4) + YAP1/WWTR1.
* WTIP/LIMD1 inhibits the complex of LATS1/LATS2 + MOB1A/MOB1B.
* The complex of LATS1/LATS2 + MOB1A/MOB1B inhibits the complex of TEAD3 group + YAP1/WWTR1 by phosphorylation.
* FMN1 group binds ACTG1 group.
* CTNNB1 binds CTNNA3/CTNNA1/CTNNA2.
* WWC1 activates the complex of LATS1/LATS2 + MOB1A/MOB1B.
* NF2/102370255 [NF2] activates the complex of SAV1 + 102371773 [STK3].
* The complex of SAV1 + 102371773 [STK3] activates LATS1/LATS2 by phosphorylation.
* PCDH1 group (PCDH1, PCDH9, PCDH20, PCDH7, 102380336 [PCDHD1]) inhibits PPP1CA/PPP1CC/PPP1CB and CTNNB1.
* PCDH17 group (PCDH17, PCDH19, PCDH12, PCDH18, PCDH10, 102371448 [PCDH12_17_18], 102385488 [PCDH12_17_18], 102386052 [PCDH12_17_18]) indirectly activates the complex of GSK3B + APC2/APC + CSNK1A1.
* PCDH17 group activates TAOK2/TAOK3/TAOK1.
* PCDH17 group binds CDH2/CDH11.
* TAOK2/TAOK3/TAOK1 activates MAP2K3 by phosphorylation.
* MAP2K3 activates MAPK12 group (MAPK12, MAPK11, MAPK13, MAPK14) by phosphorylation.
* MAPK12 group activates the complex of CDH2 + PCDH17 group + TAOK2/TAOK3/TAOK1.
* EGFR/ERBB2 indirectly activates RRAS2 group (RRAS2, RRAS, MRAS, HRAS, KRAS, NRAS, 112547860 [KRAS]).
* RRAS2 group activates RAF1.
* RAF1 activates MAP2K1/MAP2K2 by phosphorylation.
* MAP2K1/MAP2K2 activates MAPK1/102375250 [ERK] by phosphorylation.
* PCDH17 group binds CDH2 and the complex of WASF1 + ABI2 + NCKAP1L/NCKAP1 + CYFIP2/CYFIP1/102388374 [CYFIP].
* The complex of WASF1 + ABI2 + NCKAP1L/NCKAP1 + CYFIP2/CYFIP1/102388374 [CYFIP] activates ARPC5L group.
* ACTG1 group indirectly activates CDH2 and GABRR3 group (GABRR3, GABRR1, GABRA1, GABRA6, GABRA2, GABRA4, GABRA5, GABRB1, GABRB3, GABRD, GABRG2, GABRG1, GABRG3, GABRP, 102373987 [GABRR], 102381815 [GABRA], 102370650 [GABRB], 102384784 [GABRE], 102382075 [GABRQ]).
* PCDH17 group binds GABRR3 group.
* ERBIN inhibits SHOC2/102370875 [SHOC2].
* SHOC2/102370875 [SHOC2] activates RRAS2 group.
* PKP1 inhibits the complex of YWHAB group (YWHAB, YWHAZ, YWHAQ, YWHAE, YWHAH, YWHAG) + YAP1/WWTR1.
* PKP2 indirectly activates YAP1/WWTR1.
* PCDH15 binds CDH23.
* CDH23 binds USH1C/USH1G.
* USH1C/USH1G binds MYO1D group (MYO1D, MYO1A, MYO1C, MYO1E, MYO1F, MYO1B, MYO1G, MYO1H, MYO7A, 102378555 [MYO1]).
* CDH23 binds PCDH15.
* PCDH15 binds the complex of LHFPL5 group (LHFPL5, LHFPL2, LHFPL6, 102383718 [LHFPL]) + TMIE + TMC2 group (TMC2, TMC3, TMC4, TMC5, TMC1, TMC6, TMC7, TMC8) + CIB2.
* WNT16 group activates the complex of LRP6/LRP5 + FZD10 group.
* The complex of LRP6/LRP5 + FZD10 group indirectly activates CTNNB1.
* CTNNB1 activates the complex of LEF1 group + CREBBP/EP300.
* The complex of 102367915 [DSG4]/102368169 [DSG2] + 102385731 [DSC2] binds the complex of PKP3/PKP1/PKP2 + DSP + JUP.
* The complex of 102367915 [DSG4]/102368169 [DSG2] + 102385731 [DSC2] indirectly activates GJA1 and SCN3B group (SCN3B, SCN1B, SCN2B, SCN4B).
* The complex of PKP3/PKP1/PKP2 + DSP + JUP binds KRT18 group (KRT18, KRT20, KRT80, KRT8, DES, VIM, 102367973 [KRT1], 102368390 [KRT1], 102368806 [KRT1], 102369067 [KRT1], 102369323 [KRT1], 102369678 [KRT1], 102372666 [KRT1], 102373165 [KRT1], 102376455 [KRT1], 102376692 [KRT1], 102376945 [KRT1], 102377177 [KRT1], 102377411 [KRT1], 102377886 [KRT1], 102378129 [KRT1], 102378366 [KRT1], 102379508 [KRT1], 102384514 [KRT1], 102384765 [KRT1], 102385021 [KRT1], 102371330 [KRT2], 102371761 [KRT2], 102372665 [KRT2], 102373417 [KRT2], 102373665 [KRT2], 102374427 [KRT2], 102377597 [KRT2], 102377836 [KRT2], 102378082 [KRT2], 102378317 [KRT2], 102378551 [KRT2], 102379545 [KRT2], 102379785 [KRT2], 102380036 [KRT2], 102380041 [KRT2], 102380269 [KRT2], 106722579 [KRT2]).
* JUP inhibits CTNNB1.
* DCHS1/DCHS2 binds FAT4.
* FAT4 binds AMOTL2/AMOTL1, the complex of MPDZ + PALS1 and ATN1/102385748 [RERE].
* CELSR3/CELSR2 binds the complex of CELSR3/CELSR2 + VANGL1/VANGL2.
* FAT2/FAT1/102385662 [FAT1_3] binds ATN1/102385748 [RERE], ABI2 group (ABI2, NCKAP1L, NCKAP1, CYFIP2, CYFIP1, WASF1, 102388374 [CYFIP]) and EVL/ENAH.
* VANGL1/VANGL2 activates PRICKLE4 group (PRICKLE4, PRICKLE2, PRICKLE1, PRICKLE3).
* WNT5A/WNT5B/WNT11 activates the complex of CELSR3/CELSR2 + FZD10 group.
* The complex of CELSR3/CELSR2 + FZD10 group activates the complex of DVL3/DVL2/DVL1 + ANKRD6.
* The complex of DVL3/DVL2/DVL1 + ANKRD6 activates DAAM1/102379219 [DAAM].
* The complex of DVL3/DVL2/DVL1 + ANKRD6 indirectly activates RAC2/RAC3/102384525 [RAC1].
* DAAM1/102379219 [DAAM] dissociates from RHOA/102383248 [RHOA].
* RHOA/102383248 [RHOA] indirectly activates MAPK9/MAPK8/102374542 [JNK].
* RAC2/RAC3/102384525 [RAC1] indirectly activates MAPK9/MAPK8/102374542 [JNK].

[Genes]
* WNT2B (102377917): protein Wnt-2b [K00182]
* WNT2 (102388685): protein Wnt-2 isoform X1 [K00182]
* WNT3A (102368715): protein Wnt-3a [K00312]
* WNT3 (102371877): proto-oncogene Wnt-3 [K00312]
* 102367890: protein Wnt-4-like [K00408]
* WNT4 (102376031): protein Wnt-4 [K00408]
* WNT5A (102373200): protein Wnt-5a [K00444]
* WNT5B (102382716): protein Wnt-5b [K00444]
* WNT6 (102377243): LOW QUALITY PROTEIN: protein Wnt-6 [K00445]
* 102380960: protein Wnt-7b [K00572]
* 102383312: protein Wnt-7a [K00572]
* WNT8B (102372347): LOW QUALITY PROTEIN: protein Wnt-8b [K00714]
* WNT8A (102378786): protein Wnt-8a [K00714]
* WNT9A (102369665): protein Wnt-9a [K01064]
* WNT9B (102381043): protein Wnt-9b [K01064]
* WNT10A (102377468): protein Wnt-10a [K01357]
* WNT11 (102370312): protein Wnt-11 isoform X1 [K01384]
* WNT16 (102371518): protein Wnt-16 [K01558]
* APC2 (102376341): LOW QUALITY PROTEIN: adenomatous polyposis coli protein 2 [K02085]
* APC (102377654): adenomatous polyposis coli protein isoform X2 [K02085]
* CTNNB1 (102386205): catenin beta 1 [K02105]
* AXIN1 (102383198): axin 1 [K02157]
* FZD2 (102368618): LOW QUALITY PROTEIN: frizzled-2 [K02235]
* FZD3 (102377195): LOW QUALITY PROTEIN: frizzled-3 [K02329]
* DVL3 (102368492): segment polarity protein dishevelled homolog DVL-3 isoform X1 [K02353]
* DVL2 (102369873): segment polarity protein dishevelled homolog DVL-2 [K02353]
* DVL1 (102374968): segment polarity protein dishevelled homolog DVL-1 isoform X1 [K02353]
* FZD4 (102388636): frizzled-4 [K02354]
* FZD5 (102367885): LOW QUALITY PROTEIN: frizzled-5 [K02375]
* FZD6 (102380339): frizzled-6 [K02376]
* FZD1 (102371988): LOW QUALITY PROTEIN: frizzled-1 [K02432]
* FZD7 (102379576): LOW QUALITY PROTEIN: frizzled-7 [K02432]
* NFKB1 (102369946): nuclear factor NF-kappa-B p105 subunit isoform X1 [K02580]
* TCF7 (102383175): transcription factor 7 isoform X6 [K02620]
* HRAS (102380807): GTPase HRas [K02833]
* FZD10 (102371525): frizzled-10 [K02842]
* FZD9 (102388030): LOW QUALITY PROTEIN: frizzled-9 [K02842]
* LRP6 (102368975): low-density lipoprotein receptor-related protein 6 [K03068]
* LRP5 (102386328): low-density lipoprotein receptor-related protein 5 isoform X2 [K03068]
* GSK3B (102387985): glycogen synthase kinase-3 beta isoform X3 [K03083; EC 2.7.11.26]
* WNT1 (102372844): proto-oncogene Wnt-1 [K03209]
* EGFR (102378285): epidermal growth factor receptor isoform X1 [K04361; EC 2.7.10.1]
* FGFR1 (102386174): fibroblast growth factor receptor 1 isoform X5 [K04362; EC 2.7.10.1]
* PDGFRA (102378120): platelet-derived growth factor receptor alpha [K04363; EC 2.7.10.1]
* RAF1 (102374398): RAF proto-oncogene serine/threonine-protein kinase isoform X1 [K04366; EC 2.7.11.1]
* MAP2K1 (102373880): dual specificity mitogen-activated protein kinase kinase 1 [K04368; EC 2.7.12.2]
* MAP2K2 (102375508): dual specificity mitogen-activated protein kinase kinase 2 [K04369; EC 2.7.12.2]
* 102375250: glycogen synthase kinase-3 alpha-like [K04371; EC 2.7.11.24]
* MAPK1 (102376690): mitogen-activated protein kinase 1 [K04371; EC 2.7.11.24]
* AXIN2 (102376921): axin-2 isoform X1 [K04385]
* 102384525: ras-related C3 botulinum toxin substrate 1 isoform X2 [K04392]
* CDC42 (102385507): cell division control protein 42 homolog isoform X1 [K04393]
* 102371773: serine/threonine-protein kinase 3 [K04412]
* TAOK2 (102380303): serine/threonine-protein kinase TAO2 [K04429; EC 2.7.11.1]
* TAOK3 (102381315): serine/threonine-protein kinase TAO3 isoform X2 [K04429; EC 2.7.11.1]
* TAOK1 (102387716): serine/threonine-protein kinase TAO1 isoform X1 [K04429; EC 2.7.11.1]
* MAP2K3 (102383945): dual specificity mitogen-activated protein kinase kinase 3 isoform X1 [K04432; EC 2.7.12.2]
* 102374542: mitogen-activated protein kinase 10 isoform X6 [K04440; EC 2.7.11.24]
* MAPK9 (102376040): mitogen-activated protein kinase 9 isoform X2 [K04440; EC 2.7.11.24]
* MAPK8 (102376154): mitogen-activated protein kinase 8 isoform X1 [K04440; EC 2.7.11.24]
* MAPK12 (102374196): mitogen-activated protein kinase 12 isoform X1 [K04441; EC 2.7.11.24]
* MAPK11 (102375835): mitogen-activated protein kinase 11 [K04441; EC 2.7.11.24]
* MAPK13 (102375954): mitogen-activated protein kinase 13 isoform X1 [K04441; EC 2.7.11.24]
* MAPK14 (102376541): mitogen-activated protein kinase 14 isoform X1 [K04441; EC 2.7.11.24]
* CHUK (102374729): inhibitor of nuclear factor kappa-B kinase subunit alpha [K04467; EC 2.7.11.10]
* TCF7L1 (102382172): transcription factor 7-like 1 [K04490]
* TCF7L2 (102373887): transcription factor 7-like 2 isoform X17 [K04491]
* LEF1 (102385539): lymphoid enhancer-binding factor 1 [K04492]
* CREBBP (102369497): CREB-binding protein [K04498; EC 2.3.1.48]
* EP300 (102371912): histone acetyltransferase p300 isoform X1 [K04498; EC 2.3.1.48]
* PSEN1 (102377042): presenilin-1 [K04505; EC 3.4.23.-]
* VANGL1 (102372074): vang-like [K04510]
* VANGL2 (102384147): vang-like [K04510]
* PRICKLE4 (102367778): prickle [K04511]
* PRICKLE2 (102374050): prickle [K04511]
* PRICKLE1 (102374614): prickle [K04511]
* PRICKLE3 (102376140): prickle [K04511]
* DAAM1 (102370238): disheveled-associated activator of morphogenesis 1 [K04512]
* 102379219: disheveled-associated activator of morphogenesis 2 [K04512]
* RHOA (102377583): transforming protein RhoA [K04513]
* 102383248: transforming protein RhoA-like [K04513]
* ROCK1 (102377504): rho-associated protein kinase 1 isoform X1 [K04514; EC 2.7.11.39]
* PSEN2 (102387066): presenilin-2 isoform X1 [K04522; EC 3.4.23.-]
* CELSR2 (102382431): cadherin EGF LAG seven-pass G-type receptor 2 [K04601]
* CELSR3 (102368099): cadherin EGF LAG seven-pass G-type receptor 3 [K04602]
* NFKBIA (102381268): NF-kappa-B inhibitor alpha [K04734]
* RELA (102377458): transcription factor p65 [K04735]
* SCN1B (102370768): voltage-gated sodium channel type I beta [K04845]
* SCN2B (102382694): voltage-gated sodium channel type II beta [K04846]
* SCN3B (102387757): voltage-gated sodium channel type III beta [K04847]
* SCN4B (102386234): voltage-gated sodium channel type IV beta [K04848]
* ERBB2 (102369818): receptor tyrosine-protein kinase erbB-2 isoform X1 [K05083; EC 2.7.10.1]
* IGF1R (102387852): insulin-like growth factor 1 receptor isoform X1 [K05087; EC 2.7.10.1]
* PDGFRB (102372962): platelet-derived growth factor receptor beta [K05089; EC 2.7.10.1]
* FLT4 (102373975): vascular endothelial growth factor receptor 3 isoform X1 [K05097; EC 2.7.10.1]
* KDR (102384502): vascular endothelial growth factor receptor 2 isoform X1 [K05098; EC 2.7.10.1]
* MET (102387009): hepatocyte growth factor receptor isoform X1 [K05099; EC 2.7.10.1]
* RYK (102383692): tyrosine-protein kinase RYK [K05128; EC 2.7.10.1]
* GABRA1 (102375641): gamma-aminobutyric acid receptor subunit alpha-1 [K05175]
* GABRA6 (102375892): gamma-aminobutyric acid receptor subunit alpha-6 [K05175]
* GABRA2 (102375943): gamma-aminobutyric acid receptor subunit alpha-2 [K05175]
* GABRA4 (102377329): LOW QUALITY PROTEIN: gamma-aminobutyric acid receptor subunit alpha-4 [K05175]
* 102381815: gamma-aminobutyric acid receptor subunit alpha [K05175]
* GABRA5 (102386724): gamma-aminobutyric acid receptor subunit alpha-5 [K05175]
* 102370650: gamma-aminobutyric acid receptor subunit beta [K05181]
* GABRB1 (102376195): gamma-aminobutyric acid receptor subunit beta-1 isoform X1 [K05181]
* GABRB3 (102387148): gamma-aminobutyric acid receptor subunit beta-3 isoform X1 [K05181]
* GABRD (102378661): gamma-aminobutyric acid receptor subunit delta [K05184]
* 102384784: gamma-aminobutyric acid receptor subunit epsilon [K05185]
* GABRG2 (102375400): gamma-aminobutyric acid receptor subunit gamma-2 [K05186]
* GABRG1 (102377092): LOW QUALITY PROTEIN: gamma-aminobutyric acid receptor subunit gamma-1 [K05186]
* GABRG3 (102386483): gamma-aminobutyric acid receptor subunit gamma-3 [K05186]
* GABRP (102371614): gamma-aminobutyric acid receptor subunit pi [K05189]
* GABRR3 (102372795): gamma-aminobutyric acid receptor subunit rho-3 [K05190]
* GABRR1 (102373569): gamma-aminobutyric acid receptor subunit rho-1 isoform X1 [K05190]
* 102373987: gamma-aminobutyric acid receptor subunit rho [K05190]
* 102382075: gamma-aminobutyric acid receptor subunit theta [K05192]
* ATN1 (102375019): atrophin-1 (dentatorubral-pallidoluysian atrophy protein) [K05626]
* 102385748: arginine-glutamic acid dipeptide repeats protein [K05628]
* CDH1 (102380182): cadherin-1 isoform X1 [K05689]
* CTNND1 (102383145): catenin (cadherin-associated protein), delta 1 [K05690]
* CTNNA3 (102369130): LOW QUALITY PROTEIN: catenin alpha-3 [K05691]
* CTNNA1 (102369960): LOW QUALITY PROTEIN: catenin alpha-1 [K05691]
* CTNNA2 (102375916): catenin alpha-2 isoform X3 [K05691]
* ACTG1 (102368398): actin, cytoplasmic 2 isoform X1 [K05692]
* 102370707: actin, cytoplasmic type 5-like [K05692]
* ACTBL2 (102379762): beta-actin-like protein 2 isoform X1 [K05692]
* 102380881: actin, cytoplasmic type 5 [K05692]
* ACTB (102386754): actin, cytoplasmic 1 [K05692]
* ACTN4 (102378883): alpha-actinin-4 isoform X1 [K05699]
* ACTN1 (102381557): alpha-actinin-1 isoform X1 [K05699]
* VCL (102378257): vinculin isoform X2 [K05700]
* TJP1 (102377249): tight junction protein ZO-1 isoform X1 [K05701]
* AFDN (102370691): afadin [K05702]
* PTK2 (102375664): focal adhesion kinase 1 isoform X11 [K05725; EC 2.7.10.2]
* VAV2 (102367839): guanine nucleotide exchange factor VAV [K05730]
* VAV3 (102371823): guanine nucleotide exchange factor VAV [K05730]
* VAV1 (102381892): guanine nucleotide exchange factor VAV [K05730]
* ARHGAP35 (102373593): rho GTPase-activating protein 35 [K05732]
* ENAH (102369353): enabled [K05746]
* CYFIP2 (102374475): cytoplasmic FMR1-interacting protein 2 [K05749]
* CYFIP1 (102385086): LOW QUALITY PROTEIN: cytoplasmic FMR1-interacting protein 1 [K05749]
* 102388374: cytoplasmic FMR1-interacting protein 2 [K05749]
* NCKAP1L (102378492): NCK-associated protein 1 [K05750]
* NCKAP1 (102384278): NCK-associated protein 1 [K05750]
* ABI2 (102377624): abl interactor 2 [K05751]
* WASF1 (102368676): wiskott-Aldrich syndrome protein family member 1 isoform X1 [K05753]
* 102374021: actin-related protein 2/3 complex subunit 5 [K05754]
* ARPC5L (102381366): actin-related protein 2/3 complex subunit 5-like protein [K05754]
* ARPC3 (102376990): actin-related protein 2/3 complex subunit 3 [K05756]
* ARPC1B (102385430): actin-related protein 2/3 complex subunit 1B [K05757]
* ARPC1A (102385672): actin-related protein 2/3 complex subunit 1A [K05757]
* ARPC2 (102388556): actin-related protein 2/3 complex subunit 2 [K05758]
* PTK2B (102383255): protein-tyrosine kinase 2-beta isoform X1 [K05871; EC 2.7.10.2]
* PALS1 (102374477): MAGUK p55 subfamily member 5 [K06091]
* MPDZ (102368790): multiple PDZ domain protein [K06095]
* AMOTL2 (102378604): angiomotin like [K06104]
* AMOTL1 (102382126): angiomotin like [K06104]
* PSENEN (106722968): presenilin enhancer 2 [K06170]
* NCSTN (102387806): nicastrin [K06171]
* APH1A (102375744): gamma-secretase subunit APH-1 [K06172]
* PPP1CA (102373171): serine/threonine-protein phosphatase PP1-alpha catalytic subunit [K06269; EC 3.1.3.16]
* PPP1CC (102375415): serine/threonine-protein phosphatase PP1-gamma catalytic subunit [K06269; EC 3.1.3.16]
* PPP1CB (102383008): serine/threonine-protein phosphatase PP1-beta catalytic subunit isoform X1 [K06269; EC 3.1.3.16]
* CDH5 (102368913): cadherin-5 isoform X1 [K06533]
* YWHAE (102377548): 14-3-3 protein epsilon [K06630]
* MOB1A (102380193): MOB kinase activator 1 [K06685]
* MOB1B (102381874): MOB kinase activator 1 [K06685]
* 102371205: disintegrin and metalloproteinase domain-containing protein 10 [K06704; EC 3.4.24.81]
* 102371793: disintegrin and metalloproteinase domain-containing protein 10-like [K06704; EC 3.4.24.81]
* CDH2 (102388814): cadherin-2 [K06736]
* CDH3 (102380426): cadherin-3 isoform X1 [K06796]
* CDH4 (102379119): cadherin-4 [K06797]
* CDH6 (102383466): cadherin-6 [K06798]
* 102388489: cadherin-7 [K06799]
* CDH8 (102371181): cadherin-8 isoform X1 [K06800]
* CDH9 (102387654): cadherin-9 isoform X1 [K06801]
* CDH10 (102370256): cadherin-10 isoform X1 [K06802]
* CDH11 (102369964): cadherin-11 isoform X1 [K06803]
* CDH12 (102386390): cadherin-12 isoform X1 [K06804]
* 102381138: cadherin-18 isoform X1 [K06805]
* 102386194: cadherin-19 isoform X1 [K06806]
* CDH20 (102379853): cadherin-20 [K06807]
* CDH13 (102376881): cadherin-13 isoform X1 [K06808]
* CDH15 (102383628): cadherin-15 [K06809]
* CDH16 (102367784): cadherin-16 isoform X2 [K06810]
* CDH17 (102374804): cadherin-17 isoform X1 [K06811]
* CDH22 (102373434): cadherin-22 isoform X1 [K06812]
* CDH23 (102371899): cadherin-23 [K06813]
* CDH24 (102381269): cadherin-24 [K06814]
* IKBKB (102377560): inhibitor of nuclear factor kappa-B kinase subunit beta [K07209; EC 2.7.11.10]
* IKBKG (102374662): NF-kappa-B essential modulator [K07210]
* GJA1 (102378468): gap junction alpha-1 protein [K07372]
* 102368169: desmoglein-2 [K07597]
* 102367915: LOW QUALITY PROTEIN: desmoglein-1-like [K07599]
* 102385731: desmocollin-1 isoform X1 [K07601]
* 102367973: keratin, type I cytoskeletal 14-like [K07604]
* 102368390: keratin, type I cytoskeletal 14-like [K07604]
* 102368806: keratin, type I cytoskeletal 13-like [K07604]
* 102369067: keratin, type I cytoskeletal 13-like [K07604]
* 102369323: keratin, type I cytoskeletal 9-like isoform X1 [K07604]
* 102369678: keratin, type I cytoskeletal 17-like [K07604]
* 102372666: keratin, type I cytoskeletal 19-like isoform X1 [K07604]
* 102373165: keratin, type I cytoskeletal 10-like [K07604]
* KRT18 (102375632): keratin, type I cytoskeletal 18 [K07604]
* 102376455: LOW QUALITY PROTEIN: keratin, type I cytoskeletal 15-like [K07604]
* 102376692: keratin, type I cuticular Ha6-like [K07604]
* 102376945: keratin, type I cuticular Ha5-like [K07604]
* 102377177: keratin, type I cuticular Ha6-like [K07604]
* 102377411: keratin, type I cytoskeletal 23 [K07604]
* 102377886: keratin, type I cytoskeletal 12 [K07604]
* 102378129: keratin, type I cytoskeletal 10 [K07604]
* 102378366: keratin, type I cytoskeletal 24 [K07604]
* 102379508: keratin, type I cytoskeletal 10-like [K07604]
* 102384514: keratin, type I cytoskeletal 19-like [K07604]
* 102384765: keratin, type I cytoskeletal 19 [K07604]
* 102385021: keratin, type I cytoskeletal 15-like isoform X1 [K07604]
* KRT20 (102385271): keratin, type I cytoskeletal 20 [K07604]
* KRT80 (102371067): keratin, type II cytoskeletal 80 [K07605]
* 102371330: keratin, type II cytoskeletal cochleal-like [K07605]
* 102371761: keratin, type II cytoskeletal 6A [K07605]
* 102372665: keratin, type II cytoskeletal 6A [K07605]
* 102373417: keratin, type II cytoskeletal 4-like [K07605]
* 102373665: keratin, type II cytoskeletal 1-like [K07605]
* 102374427: keratin, type II cytoskeletal 5-like [K07605]
* KRT8 (102375882): keratin, type II cytoskeletal 8 [K07605]
* 102377597: keratin, type II cytoskeletal cochleal [K07605]
* 102377836: keratin, type II cytoskeletal cochleal-like [K07605]
* 102378082: keratin, type II cytoskeletal 5-like [K07605]
* 102378317: keratin, type II cytoskeletal 4-like [K07605]
* 102378551: keratin, type II cytoskeletal 6C-like [K07605]
* 102379545: keratin, type II cytoskeletal 3-like [K07605]
* 102379785: keratin, type II cytoskeletal 8-like [K07605]
* 102380036: keratin, type II cytoskeletal 5-like [K07605]
* 102380041: keratin, type II cytoskeletal 6C-like [K07605]
* 102380269: keratin, type II cytoskeletal 8-like [K07605]
* 106722579: keratin, type II cytoskeletal 4-like [K07605]
* VIM (102376493): vimentin [K07606]
* DES (102371510): desmin [K07610]
* KRAS (102373235): GTPase KRas [K07827]
* 112547860: GTPase HRas-like [K07827]
* NRAS (102382019): GTPase NRas [K07828]
* RRAS2 (102371276): ras-related protein R-Ras2 isoform X1 [K07830]
* RRAS (102381265): ras-related protein R-Ras isoform X2 [K07830]
* MRAS (102376534): ras-related protein M-Ras isoform X1 [K07831]
* RAC2 (102388854): Ras-related C3 botulinum toxin substrate 2 [K07860]
* RAC3 (102384004): Ras-related C3 botulinum toxin substrate 3 [K07861]
* LATS1 (102381084): serine/threonine-protein kinase LATS1 isoform X2 [K08791; EC 2.7.11.1]
* LATS2 (102383095): serine/threonine-protein kinase LATS2 isoform X1 [K08791; EC 2.7.11.1]
* CSNK1A1 (102370308): casein kinase I isoform X2 [K08957; EC 2.7.11.1]
* TEAD3 (102372228): transcriptional enhancer factor TEF-5 isoform X1 [K09448]
* TEAD1 (102376294): transcriptional enhancer factor TEF-1 isoform X7 [K09448]
* TEAD2 (102384983): LOW QUALITY PROTEIN: transcriptional enhancer factor TEF-4 [K09448]
* TEAD4 (102386544): transcriptional enhancer factor TEF-3 isoform X3 [K09448]
* JUP (102388211): junction plakoglobin [K10056]
* MYO1D (102368369): unconventional myosin-Id [K10356]
* MYO1A (102372105): LOW QUALITY PROTEIN: unconventional myosin-Ia [K10356]
* MYO1C (102376145): unconventional myosin-Ic isoform X2 [K10356]
* MYO1E (102376610): unconventional myosin-Ie isoform X1 [K10356]
* 102378555: unconventional myosin-Ie-like [K10356]
* MYO1F (102379478): unconventional myosin-If [K10356]
* MYO1B (102380607): unconventional myosin-Ib [K10356]
* MYO1G (102381032): unconventional myosin-Ig [K10356]
* MYO1H (102387885): unconventional myosin-Ih isoform X1 [K10356]
* MYO7A (102368520): unconventional myosin-VIIa [K10359]
* FMN1 (102379823): formin-1 isoform X1 [K10367]
* DSP (102374902): desmoplakin isoform X1 [K10381]
* PKP1 (102374956): plakophilin-1 isoform X1 [K10387]
* PKP2 (102380892): plakophilin 2 [K12642]
* ERBIN (102371340): erbb2-interacting protein [K12796]
* PPP1R1B (102382306): protein phosphatase 1 regulatory subunit 1B [K15494]
* YWHAB (102374123): 14-3-3 protein beta\/alpha [K16197]
* YWHAZ (102381413): 14-3-3 protein zeta\/delta [K16197]
* YWHAQ (102383521): 14-3-3 protein theta [K16197]
* YWHAH (102370460): 14-3-3 protein eta [K16198]
* YWHAG (102382669): 14-3-3 protein gamma [K16198]
* 102382679: protocadherin alpha-C1 [K16493]
* 102382917: LOW QUALITY PROTEIN: protocadherin alpha-C2 [K16493]
* 102383657: protocadherin beta-16-like [K16494]
* 102383894: protocadherin beta-10 [K16494]
* 102384142: protocadherin beta-16-like [K16494]
* 102388315: protocadherin beta-16 [K16494]
* 106721792: protocadherin beta-16-like [K16494]
* 106722891: protocadherin beta-15-like [K16494]
* 106722893: protocadherin beta-16-like [K16494]
* 102387315: protocadherin gamma-B5-like [K16496]
* 102387569: LOW QUALITY PROTEIN: protocadherin gamma-B1 [K16496]
* 102386556: protocadherin gamma-C5-like isoform X1 [K16497]
* 112548361: protocadherin gamma-C3-like [K16497]
* PCDH1 (102372346): protocadherin-1 isoform X1 [K16498]
* 102380336: protocadherin-11 X-linked-like isoform X1 [K16498]
* PCDH9 (102384970): protocadherin-9 isoform X2 [K16498]
* PCDH20 (102388768): protocadherin-20 [K16498]
* PCDH7 (106721808): protocadherin-7 isoform X6 [K16498]
* PCDH17 (102370166): protocadherin-17 [K16499]
* 102371448: protocadherin-8 [K16499]
* PCDH19 (102376123): protocadherin-19 isoform X1 [K16499, K28837]
* PCDH12 (102379230): protocadherin-12 isoform X1 [K16499]
* 102385488: LOW QUALITY PROTEIN: protocadherin-8-like [K16499]
* 102386052: protocadherin-10-like [K16499]
* PCDH18 (102386206): LOW QUALITY PROTEIN: protocadherin-18 [K16499]
* PCDH10 (102386469): LOW QUALITY PROTEIN: protocadherin-10 [K16499]
* PCDH15 (102385428): protocadherin-15 [K16500]
* FAT2 (102377881): LOW QUALITY PROTEIN: protocadherin Fat 2 [K16506]
* FAT1 (102384992): protocadherin Fat 1 isoform X7 [K16506]
* 102385662: LOW QUALITY PROTEIN: protocadherin Fat 3 [K16506]
* DCHS1 (102377942): LOW QUALITY PROTEIN: protocadherin-16 [K16507]
* DCHS2 (102378025): protocadherin-23 [K16507]
* FAT4 (102386106): protocadherin Fat 4 [K16669]
* WTIP (102382890): Wilms tumor protein 1-interacting protein [K16682]
* LIMD1 (102388177): LIM domain-containing protein 1 [K16682]
* NF2 (102367919): merlin isoform X1 [K16684]
* 102370255: merlin-like isoform X1 [K16684]
* WWC1 (102386882): protein KIBRA [K16685]
* SAV1 (102387931): scaffold protein salvador [K16686]
* YAP1 (102368979): transcriptional coactivator YAP1 [K16687]
* WWTR1 (102373167): WW domain-containing transcription regulator protein 1 [K16820]
* ACTR2 (102373979): actin-related protein 2 isoform X2 [K17260]
* ROCK2 (102371812): rho-associated protein kinase 2 isoform X1 [K17388; EC 2.7.11.39]
* ACTR3B (102379829): actin-related protein 3B isoform X1 [K18584]
* ACTR3 (102385900): actin-related protein 3 [K18584]
* 102370875: leucine-rich repeat protein SHOC2 [K19613]
* SHOC2 (102371301): leucine-rich repeat protein SHOC2 [K19613]
* ANKRD6 (102374738): ankyrin repeat domain-containing protein 6 isoform X2 [K21435]
* USH1C (102368129): harmonin [K21877]
* USH1G (102373297): Usher syndrome type-1G protein [K21878]
* TMC2 (102368761): transmembrane channel-like protein 2 [K21988]
* TMC3 (102371267): transmembrane channel-like protein 3 [K21988]
* TMC4 (102373103): transmembrane channel-like protein 4 isoform X1 [K21988]
* TMC5 (102377419): transmembrane channel-like protein 5 isoform X1 [K21988]
* TMC1 (102378455): transmembrane channel-like protein 1 [K21988]
* TMC6 (102381603): transmembrane channel-like protein 6 isoform X1 [K21988]
* TMC7 (102385684): transmembrane channel-like protein 7 [K21988]
* TMC8 (102385726): transmembrane channel-like protein 8 [K21988]
* CDH26 (102385839): cadherin-like protein 26 isoform X1 [K22658]
* LIMA1 (102384218): LIM domain and actin-binding protein 1 isoform X1 [K23026]
* EVL (102372004): Ena/VASP-like protein [K23487]
* CTNND2 (102377390): catenin delta-2 [K23491]
* CIB2 (102384205): calcium and integrin-binding protein 2 [K23837]
* LHFPL5 (102374819): LHFPL tetraspan subfamily member 5 protein [K23893]
* LHFPL2 (102377724): LHFPL tetraspan subfamily member 2 protein [K23893]
* 102383718: LOW QUALITY PROTEIN: LHFPL tetraspan subfamily member 1 protein [K23893]
* LHFPL6 (102386597): LHFPL tetraspan subfamily member 6 protein [K23893]
* TMIE (102378784): transmembrane inner ear expressed protein [K23907]
* PKP3 (102376021): plakophilin 3 [K28841]

The pathway described above: Cadherin signaling - Alligator sinensis (Chinese alligator)
KEGG pathway asn04519
